Malonyl-CoA biosynthesis in Parapontixanthobacter aurantiacus

Class: Lipid metabolism. Proteins placed by automatic annotation (unreviewed entries).

Sub-pathway: malonyl-CoA from acetyl-CoA
Step 1 of 1: biotin carboxylase (EC 6.3.4.14). Genes: accC (GRI38_02580, A0A844ZAU1)
  N(6)-biotinyl-L-lysyl-[protein] + hydrogencarbonate + ATP = N(6)-carboxybiotinyl-L-lysyl-[protein] + ADP + phosphate + H(+) [RHEA:13501]
Step 1 of 1: acetyl-CoA carboxytransferase (EC 2.1.3.15). Genes: accA (GRI38_03560, A0A844ZD30), accD (GRI38_05710, A0A844ZE44)
  N(6)-carboxybiotinyl-L-lysyl-[protein] + acetyl-CoA = N(6)-biotinyl-L-lysyl-[protein] + malonyl-CoA [RHEA:54728]
